MapMan bin: Protein homeostasis > ubiquitin-proteasome system > ubiquitin-fold protein conjugation > RING E3 ubiquitin ligase activities > RING-v-class > E3 ubiquitin protein ligase
Species: Solanum tuberosum
Database: MapMan bin assignment (Mercator4 v7, UniTato)
Identifier: 19.2.2.8.4.5
Parent bin: Protein homeostasis > ubiquitin-proteasome system > ubiquitin-fold protein conjugation > RING E3 ubiquitin ligase activities > RING-v-class

Genes assigned to this bin (5):
- Soltu.DM.10G020010
- Soltu.DM.06G031920
- Soltu.DM.09G001110
- Soltu.DM.06G003620
- Soltu.DM.03G001340
